Carbapenem biosynthesis - Limimaricola variabilis
KEGG pathway lvr00332
Organism: Limimaricola variabilis (Prokaryotes > Bacteria > Alphaproteobacteria > Limimaricola)
The steps and any description are KEGG's general ones. This genome's genes are matched to them by orthology.
Class: Metabolism > Biosynthesis of other secondary metabolites

Carbapenems are broad-spectrum beta-lactam antibiotics, which are often considered as the antibiotics of last resort. A naturally occurring carbapenem, thienamycin, was first discovered in Streptomyces cattleya. This diagram shows how a simple carbapenem, carbapenem-3-carboxylate, is synthesized from malonyl-CoA and pyrroline-5-carboxylate. For structurally complex carbapenems, such as thienamycin, olivanic acid, epi-thienamycin and carbapenems of the OA-6129 group, uncertainty remains about the mechanism and timing for the inversion of the C-5 carbapenam bridgehead, the desaturation of the C-2/C-3 bond and the attachment of the C-2 and C-6 side chains.

Reactions:
  L-Glutamate => L-Glutamyl 5-phosphate. ATP + L-Glutamate <=> ADP + L-Glutamyl 5-phosphate (R00239, EC 2.7.2.11). Catalysed by glutamate 5-kinase: proB (T8T21_04815).
  L-Glutamyl 5-phosphate => L-Glutamate 5-semialdehyde. L-Glutamate 5-semialdehyde + Orthophosphate + NADP+ <=> L-Glutamyl 5-phosphate + NADPH + H+ (R03313, EC 1.2.1.41). Catalysed by glutamate-5-semialdehyde dehydrogenase: T8T21_04810.
